Organism: Vreelandella nanhaiensis. Proteins placed by automatic annotation (unreviewed entries).

Sub-pathway: L-seryl-tRNA(Sec) from L-serine and tRNA(Sec)
Step 1 of 1: serine--tRNA ligase (EC 6.1.1.11). Genes: serS (ELY38_14520, A0A3S0YGX7)
  tRNA(Sec) + L-serine + ATP = L-seryl-tRNA(Sec) + AMP + diphosphate + H(+) [RHEA:42580]
  tRNA(Ser) + L-serine + ATP = L-seryl-tRNA(Ser) + AMP + diphosphate + H(+) [RHEA:12292]

Sub-pathway: selenocysteinyl-tRNA(Sec) from L-seryl-tRNA(Sec) (bacterial route)
Step 1 of 1: L-seryl-tRNA(Sec) selenium transferase (EC 2.9.1.1). Genes: selA (ELY38_09485, A0A3S0Y3S2)
  L-seryl-tRNA(Sec) + selenophosphate + H(+) = L-selenocysteinyl-tRNA(Sec) + phosphate [RHEA:22728]

Pathway: selenocysteinyl-tRNA(Sec) biosynthesis (aminoacyl-trna biosynthesis) in Vreelandella nanhaiensis.
